Organism: Citrus clementina
Source: MapMan bin assignment (PLAZA 5.0)

Genes assigned to this bin (1):
- LOC18053303 (SEC12-like protein 2)

MapMan bin: Vesicle trafficking > ER export trafficking > Coat protein II (COPII) coatomer machinery > coat protein recruiting > guanyl-nucleotide exchange factor (Sec12)
Identifier: 22.1.1.2.2
Parent bin: Vesicle trafficking > ER export trafficking > Coat protein II (COPII) coatomer machinery > coat protein recruiting
